One subsystem of EMBL GEMs Paracoccus sanguinis DSM 29303, a genome-scale metabolic model of Paracoccus sanguinis DSM 29303: 3 reactions and 2 genes.
The model file names no subsystems; reactions are grouped by the subsystem or pathway that their identifiers have in BiGG, VMH, KEGG or MetaCyc, so a group may be only a fragment of its pathway.

reaction | equation | compartment | EC | gene rule | PMID
2 Methylprop 2 enoyl CoA  2 Methylbut 2 enoyl CoA | H2O + Trans-2-Methylbut-2-enoyl-CoA <-> (S)-3-Hydroxy-2-methylbutyryl-CoA | cytosol | 4.2.1.17 | WP_036707738.1 | -
3 hydroxyacyl CoA dehydrogenase  2 Methylacetoacetyl CoA | NAD+ + (S)-3-Hydroxy-2-methylbutyryl-CoA <-> H+ + NADH + 2-Methyl-3-acetoacetyl-CoA | cytosol | 1.1.1.35 | - | -
2-Methylacetyl-CoA thiolase | CoA + 2-Methyl-3-acetoacetyl-CoA -> Acetyl-CoA + Propanoyl-CoA | cytosol | 2.3.1.9 | WP_036700535.1 | -

Subsystem: Valine, leucine and isoleucine degradation